L-histidine degradation into L-glutamate in Streptomyces spectabilis

Class: Amino-acid degradation. Proteins placed by automatic annotation (unreviewed entries).

Sub-pathway: N-formimidoyl-L-glutamate from L-histidine
Step 1 of 3: histidine ammonia-lyase (EC 4.3.1.3). Genes: hutH (FHS40_006691, A0A7W8AZK8)
  L-histidine = trans-urocanate + NH4(+) [RHEA:21232]
Step 2 of 3: urocanate hydratase (EC 4.2.1.49). Genes: hutU (FHS40_006850, A0A5P2XD14)
  4-imidazolone-5-propanoate = trans-urocanate + H2O [RHEA:13101]
Step 3 of 3: imidazolonepropionase (EC 3.5.2.7). Genes: hutI (FHS40_006853, A0A5P2XAU9)
  4-imidazolone-5-propanoate + H2O = N-formimidoyl-L-glutamate [RHEA:23660]
